Lysine biosynthesis - Janthinobacterium rivuli
KEGG pathway jri00300
Organism: Janthinobacterium rivuli (Prokaryotes > Bacteria > Betaproteobacteria > Janthinobacterium)
Projected from a reference pathway through KEGG orthologs, so not all of it need apply to this organism.
Class: Metabolism > Amino acid metabolism

Lysine biosynthesis, succinyl-DAP pathway, aspartate => lysine (module M00016, complete in this genome):
Step 1: L-Aspartate => 4-Phospho-L-aspartate. ATP + L-Aspartate <=> ADP + 4-Phospho-L-aspartate (R00480, EC 2.7.2.4). Catalysed by aspartate kinase: P9875_11725.
Step 2: 4-Phospho-L-aspartate => L-Aspartate 4-semialdehyde. L-Aspartate 4-semialdehyde + Orthophosphate + NADP+ <=> 4-Phospho-L-aspartate + NADPH + H+ (R02291, EC 1.2.1.11). Catalysed by aspartate-semialdehyde dehydrogenase: asd (P9875_22815).
Step 3: L-Aspartate 4-semialdehyde => (2S,4S)-4-Hydroxy-2,3,4,5-tetrahydrodipicolinate. L-Aspartate 4-semialdehyde + Pyruvate <=> (2S,4S)-4-Hydroxy-2,3,4,5-tetrahydrodipicolinate + H2O (R10147, EC 4.3.3.7). Catalysed by 4-hydroxy-tetrahydrodipicolinate synthase: dapA (P9875_23145), dapA (P9875_26435).
Step 4: (2S,4S)-4-Hydroxy-2,3,4,5-tetrahydrodipicolinate => 2,3,4,5-Tetrahydrodipicolinate. 2,3,4,5-Tetrahydrodipicolinate + NAD+ + H2O <=> (2S,4S)-4-Hydroxy-2,3,4,5-tetrahydrodipicolinate + NADH + H+ (R04198, EC 1.17.1.8). Catalysed by 4-hydroxy-tetrahydrodipicolinate reductase: dapB (P9875_27895). Alternatively: 2,3,4,5-Tetrahydrodipicolinate + NADP+ + H2O <=> (2S,4S)-4-Hydroxy-2,3,4,5-tetrahydrodipicolinate + NADPH + H+ (R04199, EC 1.17.1.8). Catalysed by 4-hydroxy-tetrahydrodipicolinate reductase: dapB.
Step 5: 2,3,4,5-Tetrahydrodipicolinate => N-Succinyl-2-L-amino-6-oxoheptanedioate. Succinyl-CoA + 2,3,4,5-Tetrahydrodipicolinate + H2O <=> CoA + N-Succinyl-2-L-amino-6-oxoheptanedioate (R04365, EC 2.3.1.117). Catalysed by 2,3,4,5-tetrahydropyridine-2,6-dicarboxylate N-succinyltransferase: dapD (P9875_20890).
Step 6: N-Succinyl-2-L-amino-6-oxoheptanedioate <=> N-Succinyl-LL-2,6-diaminoheptanedioate. N-Succinyl-LL-2,6-diaminoheptanedioate + 2-Oxoglutarate <=> N-Succinyl-2-L-amino-6-oxoheptanedioate + L-Glutamate (R04475, EC 2.6.1.17). Catalysed by N-succinyldiaminopimelate aminotransferase: dapC (P9875_20885).
Step 7: N-Succinyl-LL-2,6-diaminoheptanedioate => LL-2,6-Diaminoheptanedioate. N-Succinyl-LL-2,6-diaminoheptanedioate + H2O <=> Succinate + LL-2,6-Diaminoheptanedioate (R02734, EC 3.5.1.18). Catalysed by succinyl-diaminopimelate desuccinylase: dapE (P9875_20915).
Step 8: LL-2,6-Diaminoheptanedioate <=> meso-2,6-Diaminoheptanedioate (R02735, EC 5.1.1.7). Catalysed by diaminopimelate epimerase: dapF (P9875_02735).
Step 9: meso-2,6-Diaminoheptanedioate => L-Lysine. meso-2,6-Diaminoheptanedioate <=> L-Lysine + CO2 (R00451, EC 4.1.1.20). Catalysed by diaminopimelate decarboxylase: lysA (P9875_11190), P9875_15525.

Further reactions:
* 2-Oxoadipate <=> L-2-Aminoadipate. L-2-Aminoadipate + 2-Oxoglutarate <=> 2-Oxoadipate + L-Glutamate (R01939, EC 2.6.1.39). Catalysed by 2-aminoadipate transaminase: P9875_10970.
* meso-2,6-Diaminoheptanedioate => UDP-N-acetylmuramoyl-L-alanyl-gamma-D-glutamyl-meso-2,6-diaminopimelate. ATP + UDP-N-acetylmuramoyl-L-alanyl-D-glutamate + meso-2,6-Diaminoheptanedioate <=> ADP + Orthophosphate + UDP-N-acetylmuramoyl-L-alanyl-gamma-D-glutamyl-meso-2,6-diaminopimelate (R02788, EC 6.3.2.13). Catalysed by UDP-N-acetylmuramoyl-L-alanyl-D-glutamate--2,6-diaminopimelate ligase: P9875_05705.
* UDP-N-acetylmuramoyl-L-alanyl-gamma-D-glutamyl-meso-2,6-diaminopimelate => UDP-N-acetylmuramoyl-L-alanyl-D-glutamyl-6-carboxy-L-lysyl-D-alanyl-D-alanine. ATP + UDP-N-acetylmuramoyl-L-alanyl-gamma-D-glutamyl-meso-2,6-diaminopimelate + D-Alanyl-D-alanine <=> ADP + Orthophosphate + UDP-N-acetylmuramoyl-L-alanyl-D-glutamyl-6-carboxy-L-lysyl-D-alanyl-D-alanine (R04617, EC 6.3.2.10). Catalysed by UDP-N-acetylmuramoyl-tripeptide--D-alanyl-D-alanine ligase: murF (P9875_05710).
* L-Homoserine <=> L-Aspartate 4-semialdehyde. L-Homoserine + NAD+ <=> L-Aspartate 4-semialdehyde + NADH + H+ (R01773, EC 1.1.1.3). Catalysed by homoserine dehydrogenase: P9875_22570.
* L-Homoserine <=> L-Aspartate 4-semialdehyde. L-Homoserine + NADP+ <=> L-Aspartate 4-semialdehyde + NADPH + H+ (R01775, EC 1.1.1.3). Catalysed by homoserine dehydrogenase: P9875_22570.

Modules complete in this genome:
* Lysine biosynthesis, succinyl-DAP pathway, aspartate => lysine (M00016)
